Glycine biosynthesis in Marinomonas pollencensis

Class: Amino-acid biosynthesis. Proteins placed by automatic annotation (unreviewed entries).

Sub-pathway: glycine from L-serine
Step 1 of 1: glycine hydroxymethyltransferase (EC 2.1.2.1). Genes: glyA (DFP81_102292, A0A3E0DTF9)
  (6R)-5,10-methylene-5,6,7,8-tetrahydrofolate + glycine + H2O = (6S)-5,6,7,8-tetrahydrofolate + L-serine [RHEA:15481]
